choline biosynthesis I

Organism: Manihot esculenta
Source: CassavaCyc enzyme list, placed on PMN pathways by enzyme name (computationally predicted pathway/genome database)

Steps:
1. H+ + L-serine => ethanolamine + CO2 (EC 4.1.1; RXN-5641)
   no enzyme is linked to this step in the database
2. ethanolamine + ATP => H+ + O-phosphoethanolamine + ADP (EC 2.7.1.82; ETHANOLAMINE-KINASE-RXN)
   enzyme: ethanolamine kinase, encoded by Manes.02G183800, Manes.11G008100, Manes.06G049400
3. S-adenosyl-L-methionine + O-phosphoethanolamine => H+ + S-adenosyl-L-homocysteine + N-methylethanolamine phosphate (EC 2.1.1.103; 2.1.1.103-RXN)
   enzyme: phosphoethanolamine N-methyltransferase, encoded by Manes.10G026200, Manes.08G056400, Manes.06G007100, Manes.03G163500, Manes.17G110500, Manes.14G171000, Manes.15G041600
4. S-adenosyl-L-methionine + N-methylethanolamine phosphate => H+ + N-dimethylethanolamine phosphate + S-adenosyl-L-homocysteine (EC 2.1.1.103; RXN-5642)
   no enzyme is linked to this step in the database
5. S-adenosyl-L-methionine + N-dimethylethanolamine phosphate => H+ + phosphocholine + S-adenosyl-L-homocysteine (EC 2.1.1.103; RXN-5643)
   no enzyme is linked to this step in the database
6. phosphocholine + H2O => choline + phosphate (EC 3.1.3.75; RXN-5647; location: periplasm (sensu Gram-negative Bacteria))
   enzyme: phosphocholine phosphatase, encoded by Manes.11G028100, Manes.03G047200

Genes (12): Manes.02G183800, Manes.11G008100, Manes.06G049400, Manes.10G026200, Manes.08G056400, Manes.06G007100, Manes.03G163500, Manes.17G110500, Manes.14G171000, Manes.15G041600, Manes.11G028100, Manes.03G047200

Identifier: PWY-3385
Pathway class: Choline Biosynthesis
Part of: superpathway of choline biosynthesis
Linked pathways: phosphocholine -> choline biosynthesis III; choline -> glycine betaine biosynthesis III (plants)
Evidence in the reference record: computational
References: PMID 7748903

Summary (from the reference record of this pathway):
General information: Choline is a fundamental metabolite in plants because of its contribution to the synthesis of the membrane phospholipid phosphatidylcholine, which accounts for 40 to 60% of lipids in non-plastid plant membranes [PMID 12215503]. Choline is also a precursor for the formation of glycine betaine (glycine betaine biosynthesis III (plants)) in certain plants such as spinach, where this osmoprotectant is accumulated and confers also tolerance to salinity, drought, and other environmental stresses. In addition choline has been recognized as an essential nutrient for humans [PMID 11481443]. The choline biosynthetic pathway enables plants to decouple choline synthesis from lipid metabolism (Kennedy pathway - diacylglycerol and triacylglycerol biosynthesis) and provides them with the metabolic flexibility to adapt to environmental conditions where large and variable amounts of choline are beneficial for survival [PMID 11461929]. Pathway information: The first step in choline biosynthesis is the direct decarboxylation of serine to ethanolamine [PMID 11461929], which is catalyzed by a serine decarboxylase unique to plants [PMID 14634155]. Ethanolamine is widely recognized as the entrance compound to choline biosynthesis. The synthesis of choline from ethanolamine may take place at three parallel pathways, where three consecutive N-methylation steps are carried out either on free bases, phospho-bases, or phosphatidyl-bases [PMID 11481443]. Although choline biosynthesis accommodates different pathways in plants, most of them share the enzymatic step forming phosphoethanolamine. The N-methylation, catalyzed by the phosphoethanolamine N-methyltransferase (PEAMT), is considered to be the committing step exerting a major control over flux throughout the pathway. It has been demonstrated that the PEAMT of spinach catalyzes all three N-methylations necessary to yield phosphocholine. The confirmed intermediates of this pathway have been determined as monomethyl- and dimethylphosphoethanolamine [PMID 10799484]. However, Weretilnyk and coworkers [PMID 12228655] argued that the N-methylation of those three steps may be exercised by two different enzymes as they found a different behavior of the enzyme(s) in response to different light settings. The pathway displayed (methylation pathway) represents the main biosynthetic route as found in the chenopods family. The N-methylation may also occur species-specific on the free-base level or the phosphatidyl-base level as shown for soybean, castor bean and barley. Consequently, it has been assumed that the reactions embedded in the nucleotide and methylation pathways may be two characteristics of one overall phosphoaminoalcohol pathway for the formation of phosphatidylcholine in plants. The further metabolic fate of phosphocholine is also species-specific. Phosphocholine can either be directly dephosphorylated to release choline as observed in spinach [PMID 12232019] or incorporated into phosphatidylcholine with the subsequent release of choline, as in tobacco [PMID 10806254]. It has also been suggested that the hydrolization of sinapine yielding sinapic acid and cholin (sinapate ester biosynthesis) may contribute to the content of free choline in plants. The biosynthesis of choline appears to be regulated by a feedback response of phosphocholine inhibiting its own synthesis by decreasing N-methyltransferase (PEAMT) activities involved in the pathway [PMID 10799484]. Pre-growth of carrot and soybean suspension cells as well as Lemna paucicostata in choline enriched culture medium caused a significant decrease of methylated derivatives of phosphoethanolamine. In contrast, the activity of PEAMT was considerably increased when plants were exposed to salt stress [PMID 10799484] [PMID 12232019], which is consistent with the high demand for choline as osmoprotectant precursor in such plants.
